Organism: Solanum lycopersicum
Source: MapMan bin assignment (MapMan store resource 539)

Synthase (9):
- LOC101249281 (callose synthase 7-like)
- LOC101249601 (callose synthase 11-like)
- LOC101249782 (callose synthase 5)
- LOC101254331 (callose synthase 2)
- LOC101258056 (callose synthase 10)
- LOC101263837 (callose synthase 3-like)
- Solyc01g006350
- Solyc07g053980
- Solyc07g061920

Regulatory beta-1,3 glucanase (1):
LOC101267699

Regulatory beta-1,3 glucanase (2):
LOC101249056, LOC101260664

MapMan bin: Cell wall organisation > callose
Identifier: 21.7
Parent bin: Cell wall organisation
Child terms with annotated genes: Cell wall organisation > callose > callose synthase (9); Cell wall organisation > callose > regulatory beta-1,3 glucanase (pdBG) (1); Cell wall organisation > callose > regulatory beta-1,3 glucanase (BG_ppap) (2)
